D-ribose degradation in Mycetocola miduiensis

Class: Carbohydrate metabolism. Proteins placed by automatic annotation (unreviewed entries).

Sub-pathway: D-ribose 5-phosphate from beta-D-ribopyranose
Step 2 of 2: ribokinase (EC 2.7.1.15). Genes: rbsK (SAMN05216219_0062, A0A1I4YB73), rbsK (SAMN05216219_0735, A0A1I4Z4P6), rbsK (SAMN05216219_0942, A0A1I4ZN51)
  D-ribose + ATP = D-ribose 5-phosphate + ADP + H(+) [RHEA:13697]
